Target: Parp11
Organism: Rattus norvegicus (translated from human by orthology)
Identifier: A0A0G2JTL9

Regulation collected from pathway and interaction resources:
Binding partners, no direction known: Gtpbp3 [HPRD, HuRI, SPIKE; PMID 16189514, 16713569]